Glycolate biosynthesis in Neoundibacterium parvum

Class: Organic acid metabolism. Proteins placed by automatic annotation (unreviewed entries).

Sub-pathway: glycolate from 2-phosphoglycolate
Step 1 of 1: phosphoglycolate phosphatase (EC 3.1.3.18). Genes: EJN92_12435 (A0A3S9HKX7)
  2-phosphoglycolate + H2O = glycolate + phosphate [RHEA:14369]
